Coenzyme F0 biosynthesis in Mycobacteroides franklinii

Class: Cofactor biosynthesis. Proteins placed by automatic annotation (unreviewed entries).

Member: 5-amino-6-(D-ribitylamino)uracil--L-tyrosine 4-hydroxyphenyl transferase (EC 2.5.1.147); 7,8-didemethyl-8-hydroxy-5-deazariboflavin synthase (EC 4.3.1.32). Genes: mqnE (CCUG63697_00565, A0A4R8R7L7)
  5-amino-6-(D-ribitylamino)uracil + L-tyrosine + S-adenosyl-L-methionine = 5-amino-5-(4-hydroxybenzyl)-6-(D-ribitylimino)-5,6-dihydrouracil + 2-iminoacetate + 5'-deoxyadenosine + L-methionine + H(+) [RHEA:55200]
  5-amino-5-(4-hydroxybenzyl)-6-(D-ribitylimino)-5,6-dihydrouracil + S-adenosyl-L-methionine = 7,8-didemethyl-8-hydroxy-5-deazariboflavin + 5'-deoxyadenosine + L-methionine + NH4(+) + H(+) [RHEA:55204]
